# RNA biosynthesis > RNA polymerase II-dependent transcription > transcription co-activation > MEDIATOR complex > head module

Organism: Avicennia marina
Source: MapMan bin assignment (PLAZA 5.0)

RNA biosynthesis > RNA polymerase II-dependent transcription > transcription co-activation > MEDIATOR complex > head module > component MED6 (1):
- MSTRG.11013

RNA biosynthesis > RNA polymerase II-dependent transcription > transcription co-activation > MEDIATOR complex > head module > component MED30 (1):
MSTRG.25825

RNA biosynthesis > RNA polymerase II-dependent transcription > transcription co-activation > MEDIATOR complex > head module > component MED8 (1):
MSTRG.10879

RNA biosynthesis > RNA polymerase II-dependent transcription > transcription co-activation > MEDIATOR complex > head module > component MED11 (1):
MSTRG.13119

RNA biosynthesis > RNA polymerase II-dependent transcription > transcription co-activation > MEDIATOR complex > head module > component MED17 (1):
MSTRG.14036

RNA biosynthesis > RNA polymerase II-dependent transcription > transcription co-activation > MEDIATOR complex > head module > component MED18 (1):
- MSTRG.2958

RNA biosynthesis > RNA polymerase II-dependent transcription > transcription co-activation > MEDIATOR complex > head module > component MED19 (2):
- MSTRG.18512
- MSTRG.1444

RNA biosynthesis > RNA polymerase II-dependent transcription > transcription co-activation > MEDIATOR complex > head module > component MED20 (1):
MSTRG.6002

RNA biosynthesis > RNA polymerase II-dependent transcription > transcription co-activation > MEDIATOR complex > head module > component MED22 (1):
- MSTRG.26291

RNA biosynthesis > RNA polymerase II-dependent transcription > transcription co-activation > MEDIATOR complex > head module > component MED28 (1):
MSTRG.21637

Identifier: 15.3.4.4.1
Parent bin: RNA biosynthesis > RNA polymerase II-dependent transcription > transcription co-activation > MEDIATOR complex
Child terms with annotated genes: RNA biosynthesis > RNA polymerase II-dependent transcription > transcription co-activation > MEDIATOR complex > head module > component MED6 (1); RNA biosynthesis > RNA polymerase II-dependent transcription > transcription co-activation > MEDIATOR complex > head module > component MED30 (1); RNA biosynthesis > RNA polymerase II-dependent transcription > transcription co-activation > MEDIATOR complex > head module > component MED8 (1); RNA biosynthesis > RNA polymerase II-dependent transcription > transcription co-activation > MEDIATOR complex > head module > component MED11 (1); RNA biosynthesis > RNA polymerase II-dependent transcription > transcription co-activation > MEDIATOR complex > head module > component MED17 (1); RNA biosynthesis > RNA polymerase II-dependent transcription > transcription co-activation > MEDIATOR complex > head module > component MED18 (1); RNA biosynthesis > RNA polymerase II-dependent transcription > transcription co-activation > MEDIATOR complex > head module > component MED19 (2); RNA biosynthesis > RNA polymerase II-dependent transcription > transcription co-activation > MEDIATOR complex > head module > component MED20 (1); RNA biosynthesis > RNA polymerase II-dependent transcription > transcription co-activation > MEDIATOR complex > head module > component MED22 (1); RNA biosynthesis > RNA polymerase II-dependent transcription > transcription co-activation > MEDIATOR complex > head module > component MED28 (1)
